Glycerophospholipid metabolism in Cycloclasticus pugetii PS 1
Subsystem of EMBL GEMs Cycloclasticus pugetii PS 1, a genome-scale metabolic model of Cycloclasticus pugetii PS 1. It holds 158 reactions and 17 genes.
The model file names no subsystems; reactions are grouped by the subsystem or pathway that their identifiers have in BiGG, VMH, KEGG or MetaCyc, so a group may be only a fragment of its pathway.

- 2-Acyl-sn-glycero-3-phosphoethanolamine (n-C12:0) + ATP + Dodecanoate (n-C12:0) => AMP + Phosphatidylethanolamine (didodecanoyl, n-C12:0) + Diphosphate in the cytosol. 2-acyl-glycerophospho-ethanolamine acyltransferase (n-C12:0), encoded by WP_020162011.1.
- 2-Acyl-sn-glycero-3-phosphoethanolamine (n-C14:0) + ATP + Tetradecanoate (n-C14:0) => AMP + Phosphatidylethanolamine (ditetradecanoyl, n-C14:0) + Diphosphate in the cytosol. 2-acyl-glycerophospho-ethanolamine acyltransferase (n-C14:0), encoded by WP_020162011.1.
- 2-Acyl-sn-glycero-3-phosphoethanolamine (n-C14:1) + ATP + Tetradecenoate (n-C14:1) => AMP + Phosphatidylethanolamine (ditetradec-7-enoyl, n-C14:1) + Diphosphate in the cytosol. 2-acyl-glycerophospho-ethanolamine acyltransferase (n-C14:1), encoded by WP_020162011.1.
- 2-Acyl-sn-glycero-3-phosphoethanolamine (n-C16:1) + ATP + Hexadecenoate (n-C16:1) => AMP + Phosphatidylethanolamine (dihexadec-9enoyl, n-C16:1) + Diphosphate in the cytosol. 2-acyl-glycerophospho-ethanolamine acyltransferase (n-C16:1), encoded by WP_020162011.1.
- 2-Acyl-sn-glycero-3-phosphoethanolamine (n-C18:1) + ATP + Octadecenoate (n-C18:1) => AMP + Phosphatidylethanolamine (dioctadec-11-enoyl, n-C18:1) + Diphosphate in the cytosol. 2-acyl-glycerophospho-ethanolamine acyltransferase (n-C18:1), encoded by WP_020162011.1.
- 2-Acyl-sn-glycero-3-phosphoglycerol (n-C12:0) + ATP + Dodecanoate (n-C12:0) => AMP + Phosphatidylglycerol (didodecanoyl, n-C12:0) + Diphosphate in the cytosol. 2-acyl-glycerophospho-glycerol acyltransferase (n-C12:0), encoded by WP_020162011.1.
- 2-Acyl-sn-glycero-3-phosphoglycerol (n-C14:0) + ATP + Tetradecanoate (n-C14:0) => AMP + Phosphatidylglycerol (ditetradecanoyl, n-C14:0) + Diphosphate in the cytosol. 2-acyl-glycerophospho-glycerol acyltransferase (n-C14:0), encoded by WP_020162011.1.
- 2-Acyl-sn-glycero-3-phosphoglycerol (n-C14:1) + ATP + Tetradecenoate (n-C14:1) => AMP + Phosphatidylglycerol (ditetradec-7-enoyl, n-C14:1) + Diphosphate in the cytosol. 2-acyl-glycerophospho-glycerol acyltransferase (n-C14:1), encoded by WP_020162011.1.
- 2-Acyl-sn-glycero-3-phosphoglycerol (n-C16:1) + ATP + Hexadecenoate (n-C16:1) => AMP + Phosphatidylglycerol (dihexadec-9-enoyl, n-C16:1) + Diphosphate in the cytosol. 2-acyl-glycerophospho-glycerol acyltransferase (n-C16:1), encoded by WP_020162011.1.
- 2-Acyl-sn-glycero-3-phosphoglycerol (n-C18:1) + ATP + Octadecenoate (n-C18:1) => AMP + Phosphatidylglycerol (dioctadec-11-enoyl, n-C18:1) + Diphosphate in the cytosol. 2-acyl-glycerophospho-glycerol acyltransferase (n-C18:1), encoded by WP_020162011.1.
- 1,2-Diacyl-sn-glycerol (ditetradecanoyl, n-C14:0) + ATP => ADP + H+ + 1,2-ditetradecanoyl-sn-glycerol 3-phosphate in the cytosol. Diacylglycerol kinase (n-C14:0), encoded by WP_015006877.1.
- CTP + H+ + 1,2-ditetradecanoyl-sn-glycerol 3-phosphate => CDP-1,2-ditetradecanoylglycerol + Diphosphate in the cytosol. CDP-diacylglycerol synthetase (n-C14:0) (EC 2.7.7.41), encoded by WP_083598673.1.
- CDP-1,2-ditetradecanoylglycerol + Glycerol 3-phosphate => CMP + H+ + Phosphatidylglycerophosphate (ditetradecanoyl, n-C14:0) in the cytosol. Phosphatidylglycerol synthase (n-C14:0), encoded by WP_015006376.1 or WP_020931848.1.
- H2O + Phosphatidylglycerophosphate (ditetradecanoyl, n-C14:0) => Phosphatidylglycerol (ditetradecanoyl, n-C14:0) + Phosphate in the cytosol. Phosphatidylglycerol phosphate phosphatase (n-C14:0), encoded by WP_015006386.1.
- CDP-1,2-ditetradecanoylglycerol + L-Serine => CMP + H+ + Phosphatidylserine (ditetradecanoyl, n-C14:0) in the cytosol. Phosphatidylserine syntase (n-C14:0), no gene assigned.
- H+ + Phosphatidylserine (ditetradecanoyl, n-C14:0) => CO2 + Phosphatidylethanolamine (ditetradecanoyl, n-C14:0) in the cytosol. Phosphatidylserine decarboxylase (n-C14:0), encoded by WP_016390791.1 or WP_020162435.1.
- 1,2-Diacyl-sn-glycerol (ditetradec-7-enoyl, n-C14:1) + ATP => ADP + H+ + 1,2-ditetradec-7-enoyl-sn-glycerol 3-phosphate in the cytosol. Diacylglycerol kinase (n-C14:1), encoded by WP_015006877.1.
- CTP + H+ + 1,2-ditetradec-7-enoyl-sn-glycerol 3-phosphate => CDP-1,2-ditetradec-7-enoylglycerol + Diphosphate in the cytosol. CDP-diacylglycerol synthetase (n-C14:1) (EC 2.7.7.41), encoded by WP_083598673.1.
- CDP-1,2-ditetradec-7-enoylglycerol + Glycerol 3-phosphate => CMP + H+ + Phosphatidylglycerophosphate (ditetradec-7-enoyl, n-C14:1) in the cytosol. Phosphatidylglycerol synthase (n-C14:1), encoded by WP_015006376.1 or WP_020931848.1.
- H2O + Phosphatidylglycerophosphate (ditetradec-7-enoyl, n-C14:1) => Phosphatidylglycerol (ditetradec-7-enoyl, n-C14:1) + Phosphate in the cytosol. Phosphatidylglycerol phosphate phosphatase (n-C14:1), encoded by WP_015006386.1.
- CDP-1,2-ditetradec-7-enoylglycerol + L-Serine => CMP + H+ + Phosphatidylserine (ditetradec-7-enoyl, n-C14:1) in the cytosol. Phosphatidylserine syntase (n-C14:1), no gene assigned.
- H+ + Phosphatidylserine (ditetradec-7-enoyl, n-C14:1) => CO2 + Phosphatidylethanolamine (ditetradec-7-enoyl, n-C14:1) in the cytosol. Phosphatidylserine decarboxylase (n-C14:1), encoded by WP_016390791.1 or WP_020162435.1.
- 1,2-Diacyl-sn-glycerol (dihexadecanoyl, n-C16:0) + ATP => ADP + H+ + 1,2-dihexadecanoyl-sn-glycerol 3-phosphate in the cytosol. Diacylglycerol kinase (n-C16:0) (EC 2.7.1.107), encoded by WP_015006877.1.
- CTP + H+ + 1,2-dihexadecanoyl-sn-glycerol 3-phosphate => CDP-1,2-dihexadecanoylglycerol + Diphosphate in the cytosol. CDP-diacylglycerol synthetase (n-C16:0) (EC 2.7.7.41), encoded by WP_083598673.1.
- CDP-1,2-dihexadecanoylglycerol + Myo-Inositol => CMP + H+ + Phosphatidyl 1D myo inositol in the cytosol. CDPPT160, no gene assigned.
- CDP-1,2-dihexadecanoylglycerol + Glycerol 3-phosphate => CMP + H+ + Phosphatidylglycerophosphate (dihexadecanoyl, n-C16:0) in the cytosol. Phosphatidylglycerol synthase (n-C16:0) (EC 2.7.8.5), encoded by WP_015006376.1 or WP_020931848.1.
- H2O + Phosphatidylglycerophosphate (dihexadecanoyl, n-C16:0) => Phosphatidylglycerol (dihexadecanoyl, n-C16:0) + Phosphate in the cytosol. Phosphatidylglycerol phosphate phosphatase (n-C16:0) (EC 3.1.3.27), encoded by WP_015006386.1.
- CDP-1,2-dihexadecanoylglycerol + L-Serine => CMP + H+ + Phosphatidylserine (dihexadecanoyl, n-C16:0) in the cytosol. Phosphatidylserine syntase (n-C16:0) (EC 2.7.8.8), encoded by WP_015005022.1.
- H+ + Phosphatidylserine (dihexadecanoyl, n-C16:0) => CO2 + Phosphatidylethanolamine (dihexadecanoyl, n-C16:0) in the cytosol. Phosphatidylserine decarboxylase (n-C16:0) (EC 4.1.1.65), encoded by WP_016390791.1 or WP_020162435.1.
- 1,2-Diacyl-sn-glycerol (dihexadec-9-enoyl, n-C16:1) + ATP => ADP + H+ + 1,2-dihexadec-9-enoyl-sn-glycerol 3-phosphate in the cytosol. Diacylglycerol kinase (n-C16:1), encoded by WP_015006877.1.
- CTP + H+ + 1,2-dihexadec-9-enoyl-sn-glycerol 3-phosphate => CDP-1,2-dihexadec-9-enoylglycerol + Diphosphate in the cytosol. CDP-diacylglycerol synthetase (n-C16:1) (EC 2.7.7.41), encoded by WP_083598673.1.
- CDP-1,2-dihexadec-9-enoylglycerol + Glycerol 3-phosphate => CMP + H+ + Phosphatidylglycerophosphate (dihexadec-9-enoyl, n-C16:1) in the cytosol. Phosphatidylglycerol synthase (n-C16:1) (EC 2.7.8.5), encoded by WP_015006376.1 or WP_020931848.1.
- H2O + Phosphatidylglycerophosphate (dihexadec-9-enoyl, n-C16:1) => Phosphatidylglycerol (dihexadec-9-enoyl, n-C16:1) + Phosphate in the cytosol. Phosphatidylglycerol phosphate phosphatase (n-C16:1) (EC 3.1.3.27), encoded by WP_015006386.1.
- CDP-1,2-dihexadec-9-enoylglycerol + L-Serine => CMP + H+ + Phosphatidylserine (dihexadec-9-enoyl, n-C16:1) in the cytosol. Phosphatidylserine syntase (n-C16:1) (EC 2.7.8.8), encoded by WP_015005022.1.
- H+ + Phosphatidylserine (dihexadec-9-enoyl, n-C16:1) => CO2 + Phosphatidylethanolamine (dihexadec-9enoyl, n-C16:1) in the cytosol. Phosphatidylserine decarboxylase (n-C16:1) (EC 4.1.1.65), encoded by WP_016390791.1 or WP_020162435.1.
- Dihydroxyacetone phosphate + H+ + NADPH => Glycerol 3-phosphate + NADP+ in the cytosol. Glycerol-3-phosphate dehydrogenase (NADP) (EC 1.1.1.94), encoded by WP_016390260.1.
- Dodecanoyl-ACP (n-C12:0ACP) + Glycerol 3-phosphate => 1-dodecanoyl-sn-glycerol 3-phosphate + Acyl carrier protein in the cytosol. Glycerol-3-phosphate acyltransferase (C12:0) (EC 2.3.1.15), encoded by WP_016389803.1.
- 1-dodecanoyl-sn-glycerol 3-phosphate + Dodecanoyl-ACP (n-C12:0ACP) => Acyl carrier protein + 1,2-didodecanoyl-sn-glycerol 3-phosphate in the cytosol. 1-tetradecanoyl-sn-glycerol 3-phosphate O-acyltransferase (n-C12:0) (EC 2.3.1.51), encoded by WP_015004832.1.
- CTP + H+ + 1,2-didodecanoyl-sn-glycerol 3-phosphate => CDP-1,2-didodecanoylglycerol + Diphosphate in the cytosol. CDP-diacylglycerol synthetase (n-C12:0) (EC 2.7.7.41), encoded by WP_083598673.1.
- CDP-1,2-didodecanoylglycerol + Glycerol 3-phosphate => CMP + H+ + Phosphatidylglycerophosphate (didodecanoyl, n-C12:0) in the cytosol. Phosphatidylglycerol synthase (n-C12:0) (EC 2.7.8.5), encoded by WP_015006376.1 or WP_020931848.1.
- H2O + Phosphatidylglycerophosphate (didodecanoyl, n-C12:0) => Phosphatidylglycerol (didodecanoyl, n-C12:0) + Phosphate in the cytosol. Phosphatidylglycerol phosphate phosphatase (n-C14:0) (EC 3.1.3.27), encoded by WP_015006386.1.
- CDP-1,2-didodecanoylglycerol + L-Serine => CMP + H+ + Phosphatidylserine (didodecanoyl, n-C12:0) in the cytosol. Phosphatidylserine syntase (n-C12:0) (EC 2.7.8.8), encoded by WP_015005022.1.
- H+ + Phosphatidylserine (didodecanoyl, n-C12:0) => CO2 + Phosphatidylethanolamine (didodecanoyl, n-C12:0) in the cytosol. Phosphatidylserine decarboxylase (n-C12:0) (EC 4.1.1.65), encoded by WP_016390791.1 or WP_020162435.1.
- H2O + 1,2-didodecanoyl-sn-glycerol 3-phosphate => 1,2-Diacyl-sn-glycerol (didodecanoyl, n-C12:0) + Phosphate in the cytosol. Phosphatidate phosphatase (n-C12:0), no gene assigned.
- 1,2-Diacyl-sn-glycerol (didodecanoyl, n-C12:0) + ATP => ADP + H+ + 1,2-didodecanoyl-sn-glycerol 3-phosphate in the cytosol. Diacylglycerol kinase (n-C12:0), encoded by WP_015006877.1.
- Glycerol 3-phosphate + Myristoyl-ACP (n-C14:0ACP) => 1-tetradecanoyl-sn-glycerol 3-phosphate + Acyl carrier protein in the cytosol. Glycerol-3-phosphate acyltransferase (C14:0) (EC 2.3.1.15), no gene assigned.
- 1-tetradecanoyl-sn-glycerol 3-phosphate + Myristoyl-ACP (n-C14:0ACP) => Acyl carrier protein + 1,2-ditetradecanoyl-sn-glycerol 3-phosphate in the cytosol. 1-tetradecanoyl-sn-glycerol 3-phosphate O-acyltransferase (n-C14:0) (EC 2.3.1.51), encoded by WP_015004832.1.
- Glycerol 3-phosphate + Cis-tetradec-7-enoyl-[acyl-carrier protein] (n-C14:1) => 1-tetradec-7-enoyl-sn-glycerol 3-phosphate + Acyl carrier protein in the cytosol. Glycerol-3-phosphate acyltransferase (C14:1) (EC 2.3.1.15), no gene assigned.
- 1-tetradec-7-enoyl-sn-glycerol 3-phosphate + Cis-tetradec-7-enoyl-[acyl-carrier protein] (n-C14:1) => Acyl carrier protein + 1,2-ditetradec-7-enoyl-sn-glycerol 3-phosphate in the cytosol. 1-tetradec-7-enoyl-sn-glycerol 3-phosphate O-acyltransferase (n-C14:1) (EC 2.3.1.51), encoded by WP_015004832.1.
- Glycerol 3-phosphate + Palmitoyl-ACP (n-C16:0ACP) => 1-hexadecanoyl-sn-glycerol 3-phosphate + Acyl carrier protein in the cytosol. Glycerol-3-phosphate acyltransferase (C16:0) (EC 2.3.1.15), encoded by WP_016389803.1.
- 1-hexadecanoyl-sn-glycerol 3-phosphate + Palmitoyl-ACP (n-C16:0ACP) => Acyl carrier protein + 1,2-dihexadecanoyl-sn-glycerol 3-phosphate in the cytosol. 1-hexadecanoyl-sn-glycerol 3-phosphate O-acyltransferase (n-C16:0) (EC 2.3.1.51), encoded by WP_015004832.1.
- Glycerol 3-phosphate + Cis-hexadec-9-enoyl-[acyl-carrier protein] (n-C16:1) => 1-hexadec-9-enoyl-sn-glycerol 3-phosphate + Acyl carrier protein in the cytosol. Glycerol-3-phosphate acyltransferase (C16:1) (EC 2.3.1.15), encoded by WP_016389803.1.
- 1-hexadec-9-enoyl-sn-glycerol 3-phosphate + Cis-hexadec-9-enoyl-[acyl-carrier protein] (n-C16:1) => Acyl carrier protein + 1,2-dihexadec-9-enoyl-sn-glycerol 3-phosphate in the cytosol. 1-hexadec-7-enoyl-sn-glycerol 3-phosphate O-acyltransferase (n-C16:1) (EC 2.3.1.51), encoded by WP_015004832.1.
- Glycerol 3-phosphate + Octadecanoyl-ACP (n-C18:0ACP) => 1-octadecanoyl-sn-glycerol 3-phosphate + Acyl carrier protein in the cytosol. Glycerol-3-phosphate acyltransferase (C18:0) (EC 2.3.1.15), encoded by WP_016389803.1.
- 1-octadecanoyl-sn-glycerol 3-phosphate + Octadecanoyl-ACP (n-C18:0ACP) => Acyl carrier protein + 1,2-dioctadecanoyl-sn-glycerol 3-phosphate in the cytosol. 1-octadecanoyl-sn-glycerol 3-phosphate O-acyltransferase (n-C18:0) (EC 2.3.1.51), encoded by WP_015004832.1.
- CTP + H+ + 1,2-dioctadecanoyl-sn-glycerol 3-phosphate => CDP-1,2-dioctadecanoylglycerol + Diphosphate in the cytosol. CDP-diacylglycerol synthetase (n-C18:0) (EC 2.7.7.41), encoded by WP_083598673.1.
- CDP-1,2-dioctadecanoylglycerol + Glycerol 3-phosphate => CMP + H+ + Phosphatidylglycerophosphate (dioctadecanoyl, n-C18:0) in the cytosol. Phosphatidylglycerol synthase (n-C18:0) (EC 2.7.8.5), encoded by WP_015006376.1 or WP_020931848.1.
- H2O + Phosphatidylglycerophosphate (dioctadecanoyl, n-C18:0) => Phosphatidylglycerol (dioctadecanoyl, n-C18:0) + Phosphate in the cytosol. Phosphatidylglycerol phosphate phosphatase (n-C18:0) (EC 3.1.3.27), encoded by WP_015006386.1.
- CDP-1,2-dioctadecanoylglycerol + L-Serine => CMP + H+ + Phosphatidylserine (dioctadecanoyl, n-C18:0) in the cytosol. Phosphatidylserine syntase (n-C18:0) (EC 2.7.8.8), encoded by WP_015005022.1.
- H+ + Phosphatidylserine (dioctadecanoyl, n-C18:0) => CO2 + Phosphatidylethanolamine (dioctadecanoyl, n-C18:0) in the cytosol. Phosphatidylserine decarboxylase (n-C18:0) (EC 4.1.1.65), encoded by WP_016390791.1 or WP_020162435.1.
- H2O + 1,2-dioctadecanoyl-sn-glycerol 3-phosphate => 1,2-Diacyl-sn-glycerol (dioctadecanoyl, n-C18:0) + Phosphate in the cytosol. Phosphatidate phosphatase (n-C18:0), no gene assigned.
- 1,2-Diacyl-sn-glycerol (dioctadecanoyl, n-C18:0) + ATP => ADP + H+ + 1,2-dioctadecanoyl-sn-glycerol 3-phosphate in the cytosol. Diacylglycerol kinase (n-C18:0), encoded by WP_015006877.1.
- Glycerol 3-phosphate + Cis-octadec-11-enoyl-[acyl-carrier protein] (n-C18:1) => 1-octadec-11-enoyl-sn-glycerol 3-phosphate + Acyl carrier protein in the cytosol. Glycerol-3-phosphate acyltransferase (C18:1) (EC 2.3.1.15), encoded by WP_016389803.1.
- 1-octadec-11-enoyl-sn-glycerol 3-phosphate + Cis-octadec-11-enoyl-[acyl-carrier protein] (n-C18:1) => Acyl carrier protein + 1,2-dioctadec-11-enoyl-sn-glycerol 3-phosphate in the cytosol. 1-octadec-7-enoyl-sn-glycerol 3-phosphate O-acyltransferase (n-C18:1) (EC 2.3.1.51), encoded by WP_015004832.1.
- CTP + H+ + 1,2-dioctadec-11-enoyl-sn-glycerol 3-phosphate => CDP-1,2-dioctadec-11-enoylglycerol + Diphosphate in the cytosol. CDP-diacylglycerol synthetase (n-C18:1) (EC 2.7.7.41), encoded by WP_083598673.1.
- CDP-1,2-dioctadec-11-enoylglycerol + Glycerol 3-phosphate => CMP + H+ + Phosphatidylglycerophosphate (dioctadec-11-enoyl, n-C18:1) in the cytosol. Phosphatidylglycerol synthase (n-C18:1) (EC 2.7.8.5), encoded by WP_015006376.1 or WP_020931848.1.
- H2O + Phosphatidylglycerophosphate (dioctadec-11-enoyl, n-C18:1) => Phosphatidylglycerol (dioctadec-11-enoyl, n-C18:1) + Phosphate in the cytosol. Phosphatidylglycerol phosphate phosphatase (n-C18:1) (EC 3.1.3.27), encoded by WP_015006386.1.
- CDP-1,2-dioctadec-11-enoylglycerol + L-Serine => CMP + H+ + Phosphatidylserine (dioctadec-11-enoyl, n-C18:1) in the cytosol. Phosphatidylserine syntase (n-C18:1) (EC 2.7.8.8), encoded by WP_015005022.1.
- H+ + Phosphatidylserine (dioctadec-11-enoyl, n-C18:1) => CO2 + Phosphatidylethanolamine (dioctadec-11-enoyl, n-C18:1) in the cytosol. Phosphatidylserine decarboxylase (n-C18:1) (EC 4.1.1.65), encoded by WP_016390791.1 or WP_020162435.1.
- Glycerophosphoglycerol + H2O => Glycerol + Glycerol 3-phosphate + H+ in the cytosol. Glycerophosphodiester phosphodiesterase (Glycerophosphoglycerol) (EC 3.1.4.46), encoded by WP_020162326.1.
- 2-Acyl-sn-glycero-3-phosphoethanolamine (n-C16:0) + H2O => Sn-Glycero-3-phosphoethanolamine + H+ + Hexadecanoate (n-C16:0) in the cytosol. Lysophospholipase L2 (2-acylglycerophosphoethanolamine, n-C16:0) (EC 3.1.1.5), encoded by WP_015005431.1.
- Sn-Glycero-3-phosphoethanolamine + H2O => Ethanolamine + Glycerol 3-phosphate + H+ in the cytosol. Glycerophosphodiester phosphodiesterase (Glycerophosphoethanolamine) (EC 3.1.4.46), encoded by WP_020162326.1.
- 2-Acyl-sn-glycero-3-phosphoethanolamine (n-C16:0) + ATP + Hexadecanoate (n-C16:0) => AMP + Phosphatidylethanolamine (dihexadecanoyl, n-C16:0) + Diphosphate in the cytosol. 2-acyl-glycerophospho-ethanolamine acyltransferase (n-C16:0) (EC 2.3.1.40), encoded by WP_020162011.1.
- 2-Acyl-sn-glycero-3-phosphoglycerol (n-C16:0) + ATP + Hexadecanoate (n-C16:0) => AMP + Phosphatidylglycerol (dihexadecanoyl, n-C16:0) + Diphosphate in the cytosol. 2-acyl-glycerophospho-glycerol acyltransferase (n-C16:0), encoded by WP_020162011.1.
- 2-Acyl-sn-glycero-3-phosphoethanolamine (n-C18:0) + H2O => Sn-Glycero-3-phosphoethanolamine + H+ + Octadecanoate (n-C18:0) in the cytosol. Lysophospholipase L2 (2-acylglycerophosphoethanolamine, n-C18:0) (EC 3.1.1.5), encoded by WP_015005431.1.
- 2-Acyl-sn-glycero-3-phosphoethanolamine (n-C18:0) + ATP + Octadecanoate (n-C18:0) => AMP + Phosphatidylethanolamine (dioctadecanoyl, n-C18:0) + Diphosphate in the cytosol. 2-acyl-glycerophospho-ethanolamine acyltransferase (n-C18:0) (EC 2.3.1.40), encoded by WP_020162011.1.
- 2-Acyl-sn-glycero-3-phosphoglycerol (n-C18:0) + ATP + Octadecanoate (n-C18:0) => AMP + Phosphatidylglycerol (dioctadecanoyl, n-C18:0) + Diphosphate in the cytosol. 2-acyl-glycerophospho-glycerol acyltransferase (n-C18:0), encoded by WP_020162011.1.
- H2O + Phosphatidylglycerophosphate (didodecanoyl, n-C12:0) => Phosphatidylglycerol (didodecanoyl, n-C12:0) + Phosphate in the periplasm. Phosphatidylglycerol phosphate phosphatase (periplasm, n-C14:0) (EC 3.1.3.27), encoded by WP_015006386.1.
- 2 Phosphatidylglycerol (didodecanoyl, n-C12:0) <=> Cardiolipin (tetradodecanoyl, n-C12:0) + Glycerol in the periplasm. Cardiolipin synthase (periplasmic, n-C12:0), encoded by WP_020162088.1.
- Cardiolipin (tetradodecanoyl, n-C12:0) + H2O => H+ + 1,2-didodecanoyl-sn-glycerol 3-phosphate + Phosphatidylglycerol (didodecanoyl, n-C12:0) in the periplasm. Cardiolipin hydrolase (periplasm, n-C12:0), no gene assigned.
- H2O + 1,2-didodecanoyl-sn-glycerol 3-phosphate => 1-dodecanoyl-sn-glycerol 3-phosphate + Dodecanoate (n-C12:0) + H+ in the periplasm. Phospholipase A2 (phosphatidate, n-C12:0) (periplasm) (EC 3.1.1.4), encoded by WP_020162745.1.
- 1-dodecanoyl-sn-glycerol 3-phosphate + H2O => Dodecanoate (n-C12:0) + Glycerol 3-phosphate + H+ in the periplasm. Lysophospholipase L1 (2-acylglycerophosphotidate, n-C12:0) (periplasm) (EC 3.1.1.5), encoded by WP_026362573.1.
- H2O + Phosphatidylglycerol (didodecanoyl, n-C12:0) => 2-Acyl-sn-glycero-3-phosphoglycerol (n-C12:0) + Dodecanoate (n-C12:0) + H+ in the periplasm. Phospholipase A1 (phosphatidylglycerol, n-C12:0) (periplasm), encoded by WP_020162745.1.
- H2O + Phosphatidylglycerol (didodecanoyl, n-C12:0) => 1-Acyl-sn-glycero-3-phosphoglycerol (n-C12:0) + Dodecanoate (n-C12:0) + H+ in the periplasm. Phospholipase A2 (phosphatidylglycerol, n-C12:0) (periplasm), encoded by WP_020162745.1.
- 1-Acyl-sn-glycero-3-phosphoglycerol (n-C12:0) + H2O => Dodecanoate (n-C12:0) + Glycerophosphoglycerol + H+ in the periplasm. Lysophospholipase L1 (2-acylglycerophosphoglycerol, n-C12:0) (periplasm), encoded by WP_026362573.1.
- Glycerophosphoglycerol + H2O => Glycerol + Glycerol 3-phosphate + H+ in the periplasm. Glycerophosphodiester phosphodiesterase (Glycerophosphoglycerol) (EC 3.1.4.46), no gene assigned.
- 2 Phosphatidylglycerol (ditetradecanoyl, n-C14:0) <=> Cardiolipin (tetratetradecanoyl, n-C14:0) + Glycerol in the periplasm. Cardiolipin synthase (periplasmic, n-C14:0), encoded by WP_020162088.1.
- Cardiolipin (tetratetradecanoyl, n-C14:0) + H2O => H+ + 1,2-ditetradecanoyl-sn-glycerol 3-phosphate + Phosphatidylglycerol (ditetradecanoyl, n-C14:0) in the periplasm. Cardiolipin hydrolase (periplasm, n-C14:0), no gene assigned.
- H2O + 1,2-ditetradecanoyl-sn-glycerol 3-phosphate => 1,2-Diacyl-sn-glycerol (ditetradecanoyl, n-C14:0) + Phosphate in the periplasm. Phosphatidate phosphatase (periplasmic, n-C14:0), no gene assigned.
- H2O + 1,2-ditetradecanoyl-sn-glycerol 3-phosphate => 1-tetradecanoyl-sn-glycerol 3-phosphate + H+ + Tetradecanoate (n-C14:0) in the periplasm. Phospholipase A2 (phosphatidate, n-C14:0) (periplasm) (EC 3.1.1.4), encoded by WP_020162745.1.
- 1-tetradecanoyl-sn-glycerol 3-phosphate + H2O => Glycerol 3-phosphate + H+ + Tetradecanoate (n-C14:0) in the periplasm. Lysophospholipase L1 (2-acylglycerophosphotidate, n-C14:0) (periplasm) (EC 3.1.1.5), encoded by WP_026362573.1.
- H2O + Phosphatidylglycerol (ditetradecanoyl, n-C14:0) => 2-Acyl-sn-glycero-3-phosphoglycerol (n-C14:0) + H+ + Tetradecanoate (n-C14:0) in the periplasm. Phospholipase A1 (phosphatidylglycerol, n-C14:0) (periplasm), encoded by WP_020162745.1.
- H2O + Phosphatidylglycerol (ditetradecanoyl, n-C14:0) => 1-Acyl-sn-glycero-3-phosphoglycerol (n-C14:0) + H+ + Tetradecanoate (n-C14:0) in the periplasm. Phospholipase A2 (phosphatidylglycerol, n-C14:0) (periplasm), encoded by WP_020162745.1.
- 1-Acyl-sn-glycero-3-phosphoglycerol (n-C14:0) + H2O => Glycerophosphoglycerol + H+ + Tetradecanoate (n-C14:0) in the periplasm. Lysophospholipase L1 (2-acylglycerophosphoglycerol, n-C14:0) (periplasm), encoded by WP_026362573.1.
- 2 Phosphatidylglycerol (ditetradec-7-enoyl, n-C14:1) <=> Cardiolipin (tetratetradec-7-enoyl, n-C14:1) + Glycerol in the periplasm. Cardiolipin synthase (periplasmic, n-C14:1), encoded by WP_020162088.1.
- Cardiolipin (tetratetradec-7-enoyl, n-C14:1) + H2O => H+ + 1,2-ditetradec-7-enoyl-sn-glycerol 3-phosphate + Phosphatidylglycerol (ditetradec-7-enoyl, n-C14:1) in the periplasm. Cardiolipin hydrolase (periplasm, n-C14:1), no gene assigned.
- H2O + 1,2-ditetradec-7-enoyl-sn-glycerol 3-phosphate => 1,2-Diacyl-sn-glycerol (ditetradec-7-enoyl, n-C14:1) + Phosphate in the periplasm. Phosphatidate phosphatase (periplasmic, n-C14:1), no gene assigned.
- H2O + 1,2-ditetradec-7-enoyl-sn-glycerol 3-phosphate => 1-tetradec-7-enoyl-sn-glycerol 3-phosphate + H+ + Tetradecenoate (n-C14:1) in the periplasm. Phospholipase A2 (phosphatidate, n-C14:1) (periplasm) (EC 3.1.1.4), encoded by WP_020162745.1.
- 1-tetradec-7-enoyl-sn-glycerol 3-phosphate + H2O => Glycerol 3-phosphate + H+ + Tetradecenoate (n-C14:1) in the periplasm. Lysophospholipase L1 (2-acylglycerophosphotidate, n-C14:1) (periplasm) (EC 3.1.1.5), encoded by WP_026362573.1.
- H2O + Phosphatidylglycerol (ditetradec-7-enoyl, n-C14:1) => 2-Acyl-sn-glycero-3-phosphoglycerol (n-C14:1) + H+ + Tetradecenoate (n-C14:1) in the periplasm. Phospholipase A1 (phosphatidylglycerol, n-C14:1) (periplasm), encoded by WP_020162745.1.
- H2O + Phosphatidylglycerol (ditetradec-7-enoyl, n-C14:1) => 1-Acyl-sn-glycero-3-phosphoglycerol (n-C14:1) + H+ + Tetradecenoate (n-C14:1) in the periplasm. Phospholipase A2 (phosphatidylglycerol, n-C14:1) (periplasm), encoded by WP_020162745.1.
- 1-Acyl-sn-glycero-3-phosphoglycerol (n-C14:1) + H2O => Glycerophosphoglycerol + H+ + Tetradecenoate (n-C14:1) in the periplasm. Lysophospholipase L1 (2-acylglycerophosphoglycerol, n-C14:1) (periplasm), encoded by WP_026362573.1.
- 2 Phosphatidylglycerol (dihexadecanoyl, n-C16:0) <=> Cardiolipin (tetrahexadecanoyl, n-C16:0) + Glycerol in the periplasm. Cardiolipin synthase (periplasmic, n-C16:0), encoded by WP_020162088.1.
- Cardiolipin (tetrahexadecanoyl, n-C16:0) + H2O => H+ + 1,2-dihexadecanoyl-sn-glycerol 3-phosphate + Phosphatidylglycerol (dihexadecanoyl, n-C16:0) in the periplasm. Cardiolipin hydrolase (periplasm, n-C16:0), no gene assigned.
- H2O + 1,2-dihexadecanoyl-sn-glycerol 3-phosphate => 1-hexadecanoyl-sn-glycerol 3-phosphate + H+ + Hexadecanoate (n-C16:0) in the periplasm. Phospholipase A2 (phosphatidate, n-C16:0) (periplasm) (EC 3.1.1.4), encoded by WP_020162745.1.
- 1-hexadecanoyl-sn-glycerol 3-phosphate + H2O => Glycerol 3-phosphate + H+ + Hexadecanoate (n-C16:0) in the periplasm. Lysophospholipase L1 (2-acylglycerophosphotidate, n-C16:0) (periplasm) (EC 3.1.1.5), encoded by WP_026362573.1.
- H2O + Phosphatidylglycerol (dihexadecanoyl, n-C16:0) => 2-Acyl-sn-glycero-3-phosphoglycerol (n-C16:0) + H+ + Hexadecanoate (n-C16:0) in the periplasm. Phospholipase A1 (phosphatidylglycerol, n-C16:0) (periplasm), encoded by WP_020162745.1.
- H2O + Phosphatidylglycerol (dihexadecanoyl, n-C16:0) => 1-Acyl-sn-glycero-3-phosphoglycerol (n-C16:0) + H+ + Hexadecanoate (n-C16:0) in the periplasm. Phospholipase A2 (phosphatidylglycerol, n-C16:0) (periplasm), encoded by WP_020162745.1.
- 1-Acyl-sn-glycero-3-phosphoglycerol (n-C16:0) + H2O => Glycerophosphoglycerol + H+ + Hexadecanoate (n-C16:0) in the periplasm. Lysophospholipase L1 (2-acylglycerophosphoglycerol, n-C16:0) (periplasm), encoded by WP_026362573.1.
- 2 Phosphatidylglycerol (dihexadec-9-enoyl, n-C16:1) <=> Cardiolipin (tetrahexadec-9-enoyl, n-C16:1) + Glycerol in the periplasm. Cardiolipin synthase (periplasmic, n-C16:1), encoded by WP_020162088.1.
- Cardiolipin (tetrahexadec-9-enoyl, n-C16:1) + H2O => H+ + 1,2-dihexadec-9-enoyl-sn-glycerol 3-phosphate + Phosphatidylglycerol (dihexadec-9-enoyl, n-C16:1) in the periplasm. Cardiolipin hydrolase (periplasm, n-C16:1), no gene assigned.
- H2O + 1,2-dihexadec-9-enoyl-sn-glycerol 3-phosphate => 1,2-Diacyl-sn-glycerol (dihexadec-9-enoyl, n-C16:1) + Phosphate in the periplasm. Phosphatidate phosphatase (periplasmic, n-C16:1), no gene assigned.
- H2O + 1,2-dihexadec-9-enoyl-sn-glycerol 3-phosphate => 1-hexadec-9-enoyl-sn-glycerol 3-phosphate + H+ + Hexadecenoate (n-C16:1) in the periplasm. Phospholipase A2 (phosphatidate, n-C16:1) (periplasm), encoded by WP_020162745.1.
- 1-hexadec-9-enoyl-sn-glycerol 3-phosphate + H2O => Glycerol 3-phosphate + H+ + Hexadecenoate (n-C16:1) in the periplasm. Lysophospholipase L1 (2-acylglycerophosphotidate, n-C16:1) (periplasm), encoded by WP_026362573.1.
- H2O + Phosphatidylglycerol (dihexadec-9-enoyl, n-C16:1) => 2-Acyl-sn-glycero-3-phosphoglycerol (n-C16:1) + H+ + Hexadecenoate (n-C16:1) in the periplasm. Phospholipase A1 (phosphatidylglycerol, n-C16:1) (periplasm), encoded by WP_020162745.1.
- H2O + Phosphatidylglycerol (dihexadec-9-enoyl, n-C16:1) => 1-Acyl-sn-glycero-3-phosphoglycerol (n-C16:1) + H+ + Hexadecenoate (n-C16:1) in the periplasm. Phospholipase A2 (phosphatidylglycerol, n-C16:1) (periplasm), encoded by WP_020162745.1.
- 1-Acyl-sn-glycero-3-phosphoglycerol (n-C16:1) + H2O => Glycerophosphoglycerol + H+ + Hexadecenoate (n-C16:1) in the periplasm. Lysophospholipase L1 (2-acylglycerophosphoglycerol, n-C16:1) (periplasm), encoded by WP_026362573.1.
- 2 Phosphatidylglycerol (dioctadecanoyl, n-C18:0) <=> Cardiolipin (tetraoctadecanoyl, n-C18:0) + Glycerol in the periplasm. Cardiolipin synthase (periplasmic, n-C18:0), encoded by WP_020162088.1.
- Cardiolipin (tetraoctadecanoyl, n-C18:0) + H2O => H+ + 1,2-dioctadecanoyl-sn-glycerol 3-phosphate + Phosphatidylglycerol (dioctadecanoyl, n-C18:0) in the periplasm. Cardiolipin hydrolase (periplasm, n-C18:0), no gene assigned.
- H2O + 1,2-dioctadecanoyl-sn-glycerol 3-phosphate => 1-octadecanoyl-sn-glycerol 3-phosphate + H+ + Octadecanoate (n-C18:0) in the periplasm. Phospholipase A2 (phosphatidate, n-C18:0) (periplasm) (EC 3.1.1.4), encoded by WP_020162745.1.
- 1-octadecanoyl-sn-glycerol 3-phosphate + H2O => Glycerol 3-phosphate + H+ + Octadecanoate (n-C18:0) in the periplasm. Lysophospholipase L1 (2-acylglycerophosphotidate, n-C18:0) (periplasm) (EC 3.1.1.5), encoded by WP_026362573.1.
- H2O + Phosphatidylglycerol (dioctadecanoyl, n-C18:0) => 2-Acyl-sn-glycero-3-phosphoglycerol (n-C18:0) + H+ + Octadecanoate (n-C18:0) in the periplasm. Phospholipase A1 (phosphatidylglycerol, n-C18:0) (periplasm), encoded by WP_020162745.1.
- H2O + Phosphatidylglycerol (dioctadecanoyl, n-C18:0) => 1-Acyl-sn-glycero-3-phosphoglycerol (n-C18:0) + H+ + Octadecanoate (n-C18:0) in the periplasm. Phospholipase A2 (phosphatidylglycerol, n-C18:0) (periplasm), encoded by WP_020162745.1.
- 1-Acyl-sn-glycero-3-phosphoglycerol (n-C18:0) + H2O => Glycerophosphoglycerol + H+ + Octadecanoate (n-C18:0) in the periplasm. Lysophospholipase L1 (2-acylglycerophosphoglycerol, n-C18:0) (periplasm), encoded by WP_026362573.1.
- 2 Phosphatidylglycerol (dioctadec-11-enoyl, n-C18:1) <=> Cardiolipin (tetraoctadec-11-enoyl, n-C18:1) + Glycerol in the periplasm. Cardiolipin synthase (periplasmic, n-C18:1), encoded by WP_020162088.1.
- Cardiolipin (tetraoctadec-11-enoyl, n-C18:1) + H2O => H+ + 1,2-dioctadec-11-enoyl-sn-glycerol 3-phosphate + Phosphatidylglycerol (dioctadec-11-enoyl, n-C18:1) in the periplasm. Cardiolipin hydrolase (periplasm, n-C18:1), no gene assigned.
- H2O + 1,2-dioctadec-11-enoyl-sn-glycerol 3-phosphate => 1-octadec-11-enoyl-sn-glycerol 3-phosphate + H+ + Octadecenoate (n-C18:1) in the periplasm. Phospholipase A2 (phosphatidate, n-C18:1) (periplasm), encoded by WP_020162745.1.
- 1-octadec-11-enoyl-sn-glycerol 3-phosphate + H2O => Glycerol 3-phosphate + H+ + Octadecenoate (n-C18:1) in the periplasm. Lysophospholipase L1 (2-acylglycerophosphotidate, n-C18:1) (periplasm), encoded by WP_026362573.1.
- H2O + Phosphatidylglycerol (dioctadec-11-enoyl, n-C18:1) => 2-Acyl-sn-glycero-3-phosphoglycerol (n-C18:1) + H+ + Octadecenoate (n-C18:1) in the periplasm. Phospholipase A1 (phosphatidylglycerol, n-C18:1) (periplasm), encoded by WP_020162745.1.
- H2O + Phosphatidylglycerol (dioctadec-11-enoyl, n-C18:1) => 1-Acyl-sn-glycero-3-phosphoglycerol (n-C18:1) + H+ + Octadecenoate (n-C18:1) in the periplasm. Phospholipase A2 (phosphatidylglycerol, n-C18:1) (periplasm), encoded by WP_020162745.1.
- 1-Acyl-sn-glycero-3-phosphoglycerol (n-C18:1) + H2O => Glycerophosphoglycerol + H+ + Octadecenoate (n-C18:1) in the periplasm. Lysophospholipase L1 (2-acylglycerophosphoglycerol, n-C18:1) (periplasm), encoded by WP_026362573.1.
- H2O + Phosphatidylglycerophosphate (ditetradecanoyl, n-C14:0) => Phosphatidylglycerol (ditetradecanoyl, n-C14:0) + Phosphate in the periplasm. Phosphatidylglycerol phosphate phosphatase (periplasm, n-C14:0), encoded by WP_015006386.1.
- H2O + Phosphatidylglycerophosphate (ditetradec-7-enoyl, n-C14:1) => Phosphatidylglycerol (ditetradec-7-enoyl, n-C14:1) + Phosphate in the periplasm. Phosphatidylglycerol phosphate phosphatase (periplasm, n-C14:1), encoded by WP_015006386.1.
- H2O + Phosphatidylglycerophosphate (dihexadecanoyl, n-C16:0) => Phosphatidylglycerol (dihexadecanoyl, n-C16:0) + Phosphate in the periplasm. Phosphatidylglycerol phosphate phosphatase (periplasm, n-C16:0) (EC 3.1.3.27), encoded by WP_015006386.1.
- H2O + Phosphatidylglycerophosphate (dihexadec-9-enoyl, n-C16:1) => Phosphatidylglycerol (dihexadec-9-enoyl, n-C16:1) + Phosphate in the periplasm. Phosphatidylglycerol phosphate phosphatase (periplasm, n-C16:1) (EC 3.1.3.27), encoded by WP_015006386.1.
- H2O + Phosphatidylglycerophosphate (dioctadecanoyl, n-C18:0) => Phosphatidylglycerol (dioctadecanoyl, n-C18:0) + Phosphate in the periplasm. Phosphatidylglycerol phosphate phosphatase (periplasm, n-C18:0) (EC 3.1.3.27), encoded by WP_015006386.1.
- H2O + Phosphatidylglycerophosphate (dioctadec-11-enoyl, n-C18:1) => Phosphatidylglycerol (dioctadec-11-enoyl, n-C18:1) + Phosphate in the periplasm. Phosphatidylglycerol phosphate phosphatase (periplasm, n-C18:1) (EC 3.1.3.27), encoded by WP_015006386.1.
- H2O + Phosphatidylethanolamine (didodecanoyl, n-C12:0) => 2-Acyl-sn-glycero-3-phosphoethanolamine (n-C12:0) + Dodecanoate (n-C12:0) + H+ in the periplasm. Phospholipase A1 (phosphatidylethanolamine, n-C12:0) (periplasm), encoded by WP_020162745.1.
- H2O + Phosphatidylethanolamine (ditetradecanoyl, n-C14:0) => 2-Acyl-sn-glycero-3-phosphoethanolamine (n-C14:0) + H+ + Tetradecanoate (n-C14:0) in the periplasm. Phospholipase A1 (phosphatidylethanolamine, n-C14:0) (periplasm), encoded by WP_020162745.1.
- H2O + Phosphatidylethanolamine (ditetradec-7-enoyl, n-C14:1) => 2-Acyl-sn-glycero-3-phosphoethanolamine (n-C14:1) + H+ + Tetradecenoate (n-C14:1) in the periplasm. Phospholipase A1 (phosphatidylethanolamine, n-C14:1) (periplasm), encoded by WP_020162745.1.
- H2O + Phosphatidylethanolamine (dihexadecanoyl, n-C16:0) => 2-Acyl-sn-glycero-3-phosphoethanolamine (n-C16:0) + H+ + Hexadecanoate (n-C16:0) in the periplasm. Phospholipase A1 (phosphatidylethanolamine, n-C16:0) (periplasm) (EC 3.1.1.32), encoded by WP_020162745.1.
- H2O + Phosphatidylethanolamine (dihexadec-9enoyl, n-C16:1) => 2-Acyl-sn-glycero-3-phosphoethanolamine (n-C16:1) + H+ + Hexadecenoate (n-C16:1) in the periplasm. Phospholipase A1 (phosphatidylethanolamine, n-C16:1) (periplasm), encoded by WP_020162745.1.
- H2O + Phosphatidylethanolamine (dioctadecanoyl, n-C18:0) => 2-Acyl-sn-glycero-3-phosphoethanolamine (n-C18:0) + H+ + Octadecanoate (n-C18:0) in the periplasm. Phospholipase A1 (phosphatidylethanolamine, n-C18:0) (periplasm) (EC 3.1.1.32), encoded by WP_020162745.1.
- H2O + Phosphatidylethanolamine (dioctadec-11-enoyl, n-C18:1) => 2-Acyl-sn-glycero-3-phosphoethanolamine (n-C18:1) + H+ + Octadecenoate (n-C18:1) in the periplasm. Phospholipase A1 (phosphatidylethanolamine, n-C18:1) (periplasm), encoded by WP_020162745.1.
- H2O + Phosphatidylethanolamine (didodecanoyl, n-C12:0) => 1-Acyl-sn-glycero-3-phosphoethanolamine (n-C12:0) + Dodecanoate (n-C12:0) + H+ in the periplasm. Phospholipase A2 (phosphatidylethanolamine, n-C12:0) (periplasm), encoded by WP_020162745.1.
- 1-Acyl-sn-glycero-3-phosphoethanolamine (n-C12:0) + H2O => Dodecanoate (n-C12:0) + Sn-Glycero-3-phosphoethanolamine + H+ in the periplasm. Lysophospholipase L1 (2-acylglycerophosphoethanolamine, n-C12:0) (periplasm), encoded by WP_026362573.1.
- H2O + Phosphatidylethanolamine (ditetradecanoyl, n-C14:0) => 1-Acyl-sn-glycero-3-phosphoethanolamine (n-C14:0) + H+ + Tetradecanoate (n-C14:0) in the periplasm. Phospholipase A2 (phosphatidylethanolamine, n-C14:0) (periplasm), encoded by WP_020162745.1.
- 1-Acyl-sn-glycero-3-phosphoethanolamine (n-C14:0) + H2O => Sn-Glycero-3-phosphoethanolamine + H+ + Tetradecanoate (n-C14:0) in the periplasm. Lysophospholipase L1 (2-acylglycerophosphoethanolamine, n-C14:0) (periplasm), encoded by WP_026362573.1.
- H2O + Phosphatidylethanolamine (ditetradec-7-enoyl, n-C14:1) => 1-Acyl-sn-glycero-3-phosphoethanolamine (n-C14:1) + H+ + Tetradecenoate (n-C14:1) in the periplasm. Phospholipase A2 (phosphatidylethanolamine, n-C14:1) (periplasm), encoded by WP_020162745.1.
- 1-Acyl-sn-glycero-3-phosphoethanolamine (n-C14:1) + H2O => Sn-Glycero-3-phosphoethanolamine + H+ + Tetradecenoate (n-C14:1) in the periplasm. Lysophospholipase L1 (2-acylglycerophosphoethanolamine, n-C14:1) (periplasm), encoded by WP_026362573.1.
- H2O + Phosphatidylethanolamine (dihexadecanoyl, n-C16:0) => 1-Acyl-sn-glycero-3-phosphoethanolamine (n-C16:0) + H+ + Hexadecanoate (n-C16:0) in the periplasm. Phospholipase A2 (phosphatidylethanolamine, n-C16:0) (periplasm), encoded by WP_020162745.1.
- 1-Acyl-sn-glycero-3-phosphoethanolamine (n-C16:0) + H2O => Sn-Glycero-3-phosphoethanolamine + H+ + Hexadecanoate (n-C16:0) in the periplasm. Lysophospholipase L1 (2-acylglycerophosphoethanolamine, n-C16:0) (periplasm), encoded by WP_026362573.1.
- H2O + Phosphatidylethanolamine (dihexadec-9enoyl, n-C16:1) => 1-Acyl-sn-glycero-3-phosphoethanolamine (n-C16:1) + H+ + Hexadecenoate (n-C16:1) in the periplasm. Phospholipase A2 (phosphatidylethanolamine, n-C16:1) (periplasm), encoded by WP_020162745.1.
- 1-Acyl-sn-glycero-3-phosphoethanolamine (n-C16:1) + H2O => Sn-Glycero-3-phosphoethanolamine + H+ + Hexadecenoate (n-C16:1) in the periplasm. Lysophospholipase L1 (2-acylglycerophosphoethanolamine, n-C16:1) (periplasm), encoded by WP_026362573.1.
- H2O + Phosphatidylethanolamine (dioctadecanoyl, n-C18:0) => 1-Acyl-sn-glycero-3-phosphoethanolamine (n-C18:0) + H+ + Octadecanoate (n-C18:0) in the periplasm. Phospholipase A2 (phosphatidylethanolamine, n-C18:0) (periplasm), encoded by WP_020162745.1.
- 1-Acyl-sn-glycero-3-phosphoethanolamine (n-C18:0) + H2O => Sn-Glycero-3-phosphoethanolamine + H+ + Octadecanoate (n-C18:0) in the periplasm. Lysophospholipase L1 (2-acylglycerophosphoethanolamine, n-C18:0) (periplasm), encoded by WP_026362573.1.
- H2O + Phosphatidylethanolamine (dioctadec-11-enoyl, n-C18:1) => 1-Acyl-sn-glycero-3-phosphoethanolamine (n-C18:1) + H+ + Octadecenoate (n-C18:1) in the periplasm. Phospholipase A2 (phosphatidylethanolamine, n-C18:1) (periplasm), encoded by WP_020162745.1.
- 1-Acyl-sn-glycero-3-phosphoethanolamine (n-C18:1) + H2O => Sn-Glycero-3-phosphoethanolamine + H+ + Octadecenoate (n-C18:1) in the periplasm. Lysophospholipase L1 (2-acylglycerophosphoethanolamine, n-C18:1) (periplasm), encoded by WP_026362573.1.

Genes: WP_020162011.1, WP_015004832.1, WP_020162088.1, WP_015006877.1, WP_083598673.1, WP_016389803.1, WP_016390260.1, WP_020162326.1, WP_026362573.1, WP_015005431.1, WP_015006386.1, WP_015006376.1, WP_020931848.1, WP_020162745.1, WP_016390791.1, WP_020162435.1, WP_015005022.1